MapMan bin: RNA processing > RNA modification > tRNA methylation > tRNA guanosine-methyltransferase (TRM10)
Species: Populus trichocarpa
Database: MapMan bin assignment (PLAZA 5.0)
Identifier: 16.5.7.11
Parent bin: RNA processing > RNA modification > tRNA methylation

Genes assigned to this bin (2):
- LOC7463648 (tRNA (guanine(9)-N1)-methyltransferase)
- LOC7482635 (tRNA (guanine(9)-N1)-methyltransferase)
